Organism: Sphaerospermopsis reniformis. Proteins placed by automatic annotation (unreviewed entries).

Member: 15-cis-phytoene desaturase (EC 1.3.5.5). Genes: pds (SR1949_30310, A0A480A334)
  2 a plastoquinone + 15-cis-phytoene = 9,9',15-tri-cis-zeta-carotene + 2 a plastoquinol [RHEA:30287]
Member: 9,9'-di-cis-zeta-carotene desaturase (EC 1.3.5.6). Genes: SR1949_50380 (A0A480A4S8)
  9,9'-di-cis-zeta-carotene + 2 a quinone = 7,7',9,9'-tetra-cis-lycopene + 2 a quinol [RHEA:30955]

Pathway: lycopene biosynthesis (carotenoid biosynthesis) in Sphaerospermopsis reniformis.
